LPS lipid A biosynthesis in Brachybacterium phenoliresistens

Class: Bacterial outer membrane biogenesis. Proteins placed by automatic annotation (unreviewed entries).

Member: glucosamine-1-phosphate N-acetyltransferase (EC 2.3.1.157); UDP-N-acetylglucosamine diphosphorylase (EC 2.7.7.23). Genes: glmU (BF93_02555, Z9JRA4)
  alpha-D-glucosamine 1-phosphate + acetyl-CoA = N-acetyl-alpha-D-glucosamine 1-phosphate + CoA + H(+) [RHEA:13725]
  N-acetyl-alpha-D-glucosamine 1-phosphate + UTP + H(+) = UDP-N-acetyl-alpha-D-glucosamine + diphosphate [RHEA:13509]
